# Acarbose and validamycin biosynthesis - Streptococcus intermedius JTH08
KEGG pathway sie00525
Organism: Streptococcus intermedius JTH08 (Prokaryotes > Bacteria > Bacilli > Streptococcus)
Projected from a reference pathway through KEGG orthologs, so not all of it need apply to this organism.
Class: Metabolism > Biosynthesis of other secondary metabolites

## Reactions
  D-Glucose 1-phosphate => dTDP-glucose. dTTP + D-Glucose 1-phosphate <=> Diphosphate + dTDP-glucose (R02328, EC 2.7.7.24). Catalysed by glucose-1-phosphate thymidylyltransferase: rmlA (SCIM_0665).
  dTDP-glucose => dTDP-4-oxo-6-deoxy-D-glucose. dTDP-glucose <=> dTDP-4-oxo-6-deoxy-D-glucose + H2O (R06513, EC 4.2.1.46). Catalysed by dTDP-glucose 4,6-dehydratase: rmlB (SCIM_0667).

## Compounds on the reference map, across all species
D-Glucose 1-phosphate; dTDP-glucose; dTDP-4-amino-4,6-dideoxy-D-glucose; Acarbose; dTDP-4-oxo-6-deoxy-D-glucose; Validamycin A; 2-epi-5-epi-Valiolone; 2-epi-5-epi-Valiolone 7-phosphate; 5-epi-Valiolone 7-phosphate; 5-epi-Valiolone; 2-Keto-5-epi-valiolone; Valienone; Valienone 7-phosphate; Salbostatin; Cetoniacytone A; Validoxylamine A; alpha-D-Sedoheptulopyranose 7-phosphate; Acarbose 7IV-phosphate; 5-epi-Valiolol 7-phosphate; 1-epi-Valienol 7-phosphate; 1,7-Diphospho-1-epi-valienol; NDP-1-epi-valienol 7-phosphate; dTDP-acarviose-7-phosphate; 1-epi-Valienol 1-phosphate; NDP-1-epi-valienol; Salbostatin 6'-phosphate; Validamine 7-phosphate; Validone 7-phosphate; Validoxylamine A 7'-phosphate; 2-Amino-5-epi-valiolone; 2-Aminovalienone; Cetoniacytone B; Validamycin B; Valienol 1-phosphate; GDP-valienol; Valienol 7-phosphate

## Related pathways
  Pentose phosphate pathway; Amino sugar and nucleotide sugar metabolism
